UDP-alpha-D-xylose biosynthesis in Frankia casuarinae

Class: Nucleotide-sugar biosynthesis. Proteins placed by automatic annotation (unreviewed entries).

Other members. Genes: Francci3_3551 (Q2J739), Francci3_1294 (Q2JDH1)
